Lipid IV(A) biosynthesis in Solilutibacter pythonis

Class: Glycolipid biosynthesis. Proteins placed by automatic annotation (unreviewed entries).

Sub-pathway: lipid IV(A) from (3R)-3-hydroxytetradecanoyl-[acyl-carrier-protein] and UDP-N-acetyl-alpha-D-glucosamine
Step 1 of 6: acyl-[acyl-carrier-protein]--UDP-N-acetylglucosamine O-acyltransferase (EC 2.3.1.129). Genes: lpxA (EBB59_08330, A0A3M2HUQ9)
  a (3R)-hydroxyacyl-[ACP] + UDP-N-acetyl-alpha-D-glucosamine = a UDP-3-O-[(3R)-3-hydroxyacyl]-N-acetyl-alpha-D-glucosamine + holo-[ACP] [RHEA:67812]
Step 2 of 6: UDP-3-O-acyl-N-acetylglucosamine deacetylase (EC 3.5.1.108). Genes: lpxC (EBB59_03270, A0A3M2I7D8)
  a UDP-3-O-[(3R)-3-hydroxyacyl]-N-acetyl-alpha-D-glucosamine + H2O = a UDP-3-O-[(3R)-3-hydroxyacyl]-alpha-D-glucosamine + acetate [RHEA:67816]
Step 4 of 6: UDP-2,3-diacylglucosamine diphosphatase (EC 3.6.1.54). Genes: lpxH (EBB59_04775, A0A3M2I1R6)
  UDP-2-N,3-O-bis[(3R)-3-hydroxytetradecanoyl]-alpha-D-glucosamine + H2O = 2-N,3-O-bis[(3R)-3-hydroxytetradecanoyl]-alpha-D-glucosaminyl 1-phosphate + UMP + 2 H(+) [RHEA:25213]
Step 6 of 6: tetraacyldisaccharide 4'-kinase (EC 2.7.1.130). Genes: lpxK (EBB59_00935, A0A3M2I4E5)
  a lipid A disaccharide + ATP = a lipid IVA + ADP + H(+) [RHEA:67840]
